Organism: Streptococcus vicugnae. Proteins placed by automatic annotation (unreviewed entries).

Member: UTP--glucose-1-phosphate uridylyltransferase (EC 2.7.7.9). Genes: galU (E0E04_01925, A0A4R5G646)
  alpha-D-glucose 1-phosphate + UTP + H(+) = UDP-alpha-D-glucose + diphosphate [RHEA:19889]

Pathway: nucleotide-sugar metabolism (carbohydrate metabolism) in Streptococcus vicugnae.
